Tricarboxylic acid cycle in Trypanosoma brucei brucei TREU927

Class: Carbohydrate metabolism. Proteins placed by automatic annotation (unreviewed entries).

Sub-pathway: succinate from succinyl-CoA (ligase route)
Step 1 of 1: succinate--CoA ligase (ADP-forming) (EC 6.2.1.5). Genes: Tb10.6k15.3250 (Q38AM2), Tb03.48O8.710 (Q582T6)
  succinate + ATP + CoA = succinyl-CoA + ADP + phosphate [RHEA:17661]

Sub-pathway: fumarate from succinate (eukaryal route)
Step 1 of 1: succinate dehydrogenase (EC 1.3.5.1). Genes: Tb08.30K1.380 (Q57TV5)
  a quinone + succinate = fumarate + a quinol [RHEA:40523]
